MapMan bin: RNA biosynthesis > transcriptional regulation > B3  transcription factor superfamily
Species: Chenopodium quinoa
Database: MapMan bin assignment (MapMan store resource 546)
Identifier: 15.5.5
Parent bin: RNA biosynthesis > transcriptional regulation
Child terms with annotated genes: RNA biosynthesis > transcriptional regulation > B3  transcription factor superfamily > transcription factor (ARF) (28); RNA biosynthesis > transcriptional regulation > B3  transcription factor superfamily > transcription factor (REM) (32); RNA biosynthesis > transcriptional regulation > B3  transcription factor superfamily > transcription factor (RAV/NGATHA) (9); RNA biosynthesis > transcriptional regulation > B3  transcription factor superfamily > transcription factor (LAV-VAL) (4); RNA biosynthesis > transcriptional regulation > B3  transcription factor superfamily > transcription factor (LAV-ABI3) (4)

RNA biosynthesis > transcriptional regulation > B3  transcription factor superfamily > transcription factor (ARF) (28):
aur62018248-ra, aur62019870-ra, aur62037509-ra, aur62010868-ra, aur62041688-ra, aur62014884-ra, aur62004743-ra, aur62039546-ra, aur62027988-ra, aur62009525-ra, aur62015175-ra, aur62031093-ra, aur62032471-ra, aur62034763-ra, aur62004685-ra, aur62035439-ra, aur62017628-ra, aur62041135-ra, aur62035726-ra, aur62028286-ra, aur62037757-ra, aur62025282-ra, aur62023447-ra, aur62023601-ra, aur62004506-ra,
aur62040500-ra, aur62039870-ra, aur62020722-ra

RNA biosynthesis > transcriptional regulation > B3  transcription factor superfamily > transcription factor (REM) (32):
- aur62016268-ra
- aur62004798-ra
- aur62017823-ra
- aur62017063-ra
- aur62039039-ra
- aur62020296-ra
- aur62042175-ra
- aur62003317-ra
- aur62011442-ra
- aur62016267-ra
- aur62000527-ra
- aur62011404-ra
- aur62033880-ra
- aur62003318-ra
- aur62042926-ra
- aur62039040-ra
- aur62016265-ra
- aur62011071-ra
- aur62003865-ra
- aur62006874-ra
- aur62004797-ra
- aur62001941-ra
- aur62016449-ra
- aur62003315-ra
- aur62006873-ra
- aur62040652-ra
- aur62016620-ra
- aur62022421-ra
- aur62042177-ra
- aur62003512-ra
- aur62022423-ra
- aur62039041-ra

RNA biosynthesis > transcriptional regulation > B3  transcription factor superfamily > transcription factor (RAV/NGATHA) (9):
- aur62023866-ra
- aur62010700-ra
- aur62002318-ra
- aur62028488-ra
- aur62006247-ra
- aur62007085-ra
- aur62019948-ra
- aur62017185-ra
- aur62035279-ra

RNA biosynthesis > transcriptional regulation > B3  transcription factor superfamily > transcription factor (LAV-VAL) (4):
aur62029763-ra aur62036210-ra aur62009734-ra aur62006415-ra

RNA biosynthesis > transcriptional regulation > B3  transcription factor superfamily > transcription factor (LAV-ABI3) (4):
aur62037841-ra, aur62041079-ra, aur62031814-ra, aur62008894-ra
